Organism: Streptomyces armeniacus. Proteins placed by automatic annotation (unreviewed entries).

Member: pyridoxal 5'-phosphate synthase (glutamine hydrolyzing) (EC 4.3.3.6). Genes: pdxS (DVA86_06600, A0A345XL51)
  aldehydo-D-ribose 5-phosphate + D-glyceraldehyde 3-phosphate + L-glutamine = pyridoxal 5'-phosphate + L-glutamate + phosphate + 3 H2O + H(+) [RHEA:31507]
Member: pyridoxal 5'-phosphate synthase (glutamine hydrolyzing) (EC 4.3.3.6); glutaminase (EC 3.5.1.2). Genes: pdxT (DVA86_06605, A0A345XZS0)
  aldehydo-D-ribose 5-phosphate + D-glyceraldehyde 3-phosphate + L-glutamine = pyridoxal 5'-phosphate + L-glutamate + phosphate + 3 H2O + H(+) [RHEA:31507]
  L-glutamine + H2O = L-glutamate + NH4(+) [RHEA:15889]

Pathway: pyridoxal 5'-phosphate biosynthesis (cofactor biosynthesis) in Streptomyces armeniacus.
